L-lysine biosynthesis via AAA pathway in Algoriphagus yeomjeoni

Class: Amino-acid biosynthesis. Proteins placed by automatic annotation (unreviewed entries).

Sub-pathway: L-lysine from L-alpha-aminoadipate (fungal route)
Step 3 of 3: saccharopine dehydrogenase (NAD(+), L-lysine-forming) (EC 1.5.1.7). Genes: LV83_00158 (A0A327PUE1)
  L-saccharopine + NAD(+) + H2O = L-lysine + 2-oxoglutarate + NADH + H(+) [RHEA:12440]
